Lipoprotein biosynthesis (diacylglyceryl transfer) in Streptomyces thermolilacinus SPC6

Class: Protein modification. Proteins placed by automatic annotation (unreviewed entries).

Member: phosphatidylglycerol--prolipoprotein diacylglyceryl transferase (EC 2.5.1.145). Genes: lgt (J116_021680, A0A1D3DWG4)
  L-cysteinyl-[prolipoprotein] + a 1,2-diacyl-sn-glycero-3-phospho-(1'-sn-glycerol) = an S-1,2-diacyl-sn-glyceryl-L-cysteinyl-[prolipoprotein] + sn-glycerol 1-phosphate + H(+) [RHEA:56712]
